Pathway: Lysine degradation - Rhodococcus oxybenzonivorans
KEGG pathway roz00310
Organism: Rhodococcus oxybenzonivorans (Prokaryotes > Bacteria > Actinomycetota > Rhodococcus)
Projected from a reference pathway through KEGG orthologs, so not all of it need apply to this organism.
Only part of this genome's gene assignments is listed here.
Class: Metabolism > Amino acid metabolism

[Reactions]
5-Aminopentanoate <=> 5-Oxopentanoate. 5-Aminopentanoate + 2-Oxoglutarate <=> 5-Oxopentanoate + L-Glutamate (R02274, EC 2.6.1.48). Catalysed by 4-aminobutyrate aminotransferase / (S)-3-amino-2-methylpropionate transaminase / 5-aminovalerate transaminase: CBI38_23305.
5-Oxopentanoate <=> Glutarate. 5-Oxopentanoate + NAD+ + H2O <=> Glutarate + NADH + H+ (R02401, EC 1.2.1.20). Catalysed by succinate-semialdehyde dehydrogenase / glutarate-semialdehyde dehydrogenase: CBI38_01615, CBI38_04190, CBI38_23310, CBI38_23560.
Glutaryl-CoA => Crotonoyl-CoA. Glutaryl-CoA + Electron-transferring flavoprotein <=> Crotonoyl-CoA + Reduced electron-transferring flavoprotein + CO2 (R02488, EC 1.3.8.6). Catalysed by glutaryl-CoA dehydrogenase: CBI38_26725.
Crotonoyl-CoA => (S)-3-Hydroxybutanoyl-CoA. (S)-3-Hydroxybutanoyl-CoA <=> Crotonoyl-CoA + H2O (R03026, EC 4.2.1.17). Catalysed by enoyl-CoA hydratase: CBI38_01015, CBI38_02330, CBI38_18515; 3-hydroxyacyl-CoA dehydrogenase / enoyl-CoA hydratase / 3-hydroxybutyryl-CoA epimerase: CBI38_02905, CBI38_35110.
(S)-3-Hydroxybutanoyl-CoA <=> Acetoacetyl-CoA. (S)-3-Hydroxybutanoyl-CoA + NAD+ <=> Acetoacetyl-CoA + NADH + H+ (R01975, EC 1.1.1.35). Catalysed by 3-hydroxyacyl-CoA dehydrogenase / enoyl-CoA hydratase / 3-hydroxybutyryl-CoA epimerase: CBI38_02905, CBI38_35110.
Acetoacetyl-CoA => Acetyl-CoA. 2 Acetyl-CoA <=> CoA + Acetoacetyl-CoA (R00238, EC 2.3.1.9). Catalysed by acetyl-CoA C-acetyltransferase: CBI38_02900, CBI38_04975, CBI38_05245, CBI38_05505, CBI38_06155, CBI38_08880, CBI38_10710, CBI38_11170, CBI38_14920, CBI38_15415, CBI38_16345, CBI38_20275, CBI38_22110, CBI38_22475, CBI38_22640, CBI38_25315, CBI38_25840, CBI38_26440, CBI38_26655, CBI38_27565, CBI38_29770, CBI38_33275, CBI38_34365, CBI38_34530, CBI38_35105.
[Dihydrolipoyllysine-residue succinyltransferase] S-glutaryldihydrolipoyllysine => Glutaryl-CoA. Glutaryl-CoA + Enzyme N6-(dihydrolipoyl)lysine <=> CoA + [Dihydrolipoyllysine-residue succinyltransferase] S-glutaryldihydrolipoyllysine (R02571, EC 2.3.1.61). Catalysed by 2-oxoglutarate dehydrogenase E2 component (dihydrolipoamide succinyltransferase): CBI38_01135, CBI38_14215.
Enzyme N6-(dihydrolipoyl)lysine => Enzyme N6-(lipoyl)lysine. Enzyme N6-(dihydrolipoyl)lysine + NAD+ <=> Enzyme N6-(lipoyl)lysine + NADH + H+ (R07618, EC 1.8.1.4). Catalysed by dihydrolipoyl dehydrogenase: CBI38_07445, CBI38_22310, CBI38_29245.
(S)-5-Amino-3-oxohexanoic acid => Acetoacetate + L-3-Aminobutyryl-CoA. (S)-5-Amino-3-oxohexanoic acid + Acetyl-CoA <=> L-3-Aminobutyryl-CoA + Acetoacetate (R10564, EC 2.3.1.247). Catalysed by 3-keto-5-aminohexanoate cleavage enzyme: CBI38_14115.
L-3-Aminobutyryl-CoA => Crotonoyl-CoA. L-3-Aminobutyryl-CoA <=> Crotonoyl-CoA + Ammonia (R03030, EC 4.3.1.14). Catalysed by 3-aminobutyryl-CoA ammonia-lyase: CBI38_11850.
4-Trimethylammoniobutanal => 4-Trimethylammoniobutanoate. 4-Trimethylammoniobutanal + NAD+ + H2O <=> 4-Trimethylammoniobutanoate + NADH + H+ (R03283, EC 1.2.1.3). Catalysed by aldehyde dehydrogenase (NAD+): CBI38_01050, CBI38_04880, CBI38_05425, CBI38_05490, CBI38_05600, CBI38_09085, CBI38_16315, CBI38_16405, CBI38_16550, CBI38_16585, CBI38_25405, CBI38_25695, CBI38_26420, CBI38_28160, CBI38_32210, CBI38_37030.
